Tetrahydrofolate biosynthesis in Callaeas wilsoni

Class: Cofactor biosynthesis. Proteins placed by automatic annotation (unreviewed entries).

Sub-pathway: 5,6,7,8-tetrahydrofolate from 7,8-dihydrofolate
Step 1 of 1: dihydrofolate reductase (EC 1.5.1.3). Genes: Dhfr (CALWIL_R00774, A0A7L4L7P2)
  (6S)-5,6,7,8-tetrahydrofolate + NADP(+) = 7,8-dihydrofolate + NADPH + H(+) [RHEA:15009]
